Chlorocyclohexane and chlorobenzene degradation - Citrobacter werkmanii
KEGG pathway cwe00361
Organism: Citrobacter werkmanii (Prokaryotes > Bacteria > Enterobacteria > Citrobacter)
The steps and any description are KEGG's general ones. This genome's genes are matched to them by orthology.
Class: Metabolism > Xenobiotics biodegradation and metabolism

[Reactions]
- 2,5-Dichloro-carboxymethylenebut-2-en-4-olide => 2,5-Dichloro-4-oxohex-2-enedioate. 2,5-Dichloro-carboxymethylenebut-2-en-4-olide + H2O <=> 2,5-Dichloro-4-oxohex-2-enedioate (R06835, EC 3.1.1.45). Catalysed by carboxymethylenebutenolidase: CO701_21615.
- cis-2-Chloro-4-carboxymethylenebut-2-en-1,4-olide => 2-Chloromaleylacetate. cis-2-Chloro-4-carboxymethylenebut-2-en-1,4-olide + H2O <=> 2-Chloromaleylacetate (R05511, EC 3.1.1.45). Catalysed by carboxymethylenebutenolidase: CO701_21615.
- trans-4-Carboxymethylenebut-2-en-4-olide => 2-Maleylacetate. trans-4-Carboxymethylenebut-2-en-4-olide + H2O <=> 2-Maleylacetate (R06838, EC 3.1.1.45). Catalysed by carboxymethylenebutenolidase: CO701_21615.
- cis-4-Carboxymethylenebut-2-en-4-olide => 2-Maleylacetate. cis-4-Carboxymethylenebut-2-en-4-olide + H2O <=> 2-Maleylacetate (R03893, EC 3.1.1.45). Catalysed by carboxymethylenebutenolidase: CO701_21615.
- Protoanemonin => cis-Acetylacrylate. Protoanemonin + H2O <=> cis-Acetylacrylate (R05510, EC 3.1.1.45). Catalysed by carboxymethylenebutenolidase: CO701_21615.
- 2,3,5-Trichlorodienelactone => 2,3,5-Trichloromaleylacetate. 2,3,5-Trichlorodienelactone + H2O <=> 2,3,5-Trichloromaleylacetate (R09136, EC 3.1.1.45). Catalysed by carboxymethylenebutenolidase: CO701_21615.
